Folate Metabolism in Thioclava marina 11 10 0 13
Subsystem of EMBL GEMs Thioclava marina 11 10 0 13, a genome-scale metabolic model of Thioclava marina 11 10 0 13. It holds 14 reactions and 13 genes.
The model file names no subsystems; reactions are grouped by the subsystem or pathway that their identifiers have in BiGG, VMH, KEGG or MetaCyc, so a group may be only a fragment of its pathway.

reaction | equation | compartment | EC | gene rule | PMID
GCALDD: Glycolaldehyde dehydrogenase | Glycolaldehyde + H2O + NAD+ → Glycolate + 2 H+ + NADH | cytosol | 1.2.1.21 | WP_078573374.1 or WP_078573746.1 | -
HPPK: 2-amino-4-hydroxy-6-hydroxymethyldihydropteridine diphosphokinase | ATP + 2 Amino 4 hydroxy 6 hydroxymethyl 7 8 dihydropteridine → AMP + H+ + 2 Amino 4 hydroxy 6 hydroxymethyl 7 8 dihydropteridine diphosphate | cytosol | - | - | -
FOLD3: Dihydropteroate synthase | 4-Aminobenzoate + 2 Amino 4 hydroxy 6 hydroxymethyl 7 8 dihydropteridine diphosphate → Dihydropteroate + Diphosphate | cytosol | 2.5.1.15 | WP_078574799.1 | -
FOMETRi: Aminomethyltransferase | 5-Formyltetrahydrofolate + H+ → H2O + 5,10-Methenyltetrahydrofolate | cytosol | 2.1.2.10 | WP_078530741.1 | -
MTHFC: Methenyltetrahydrofolate cyclohydrolase | H2O + 5,10-Methenyltetrahydrofolate ⇌ 10-Formyltetrahydrofolate + H+ | cytosol | 3.5.4.9 | WP_078529151.1 or WP_078574758.1 | -
FTHFD: Formyltetrahydrofolate deformylase | 10-Formyltetrahydrofolate + H2O → Formate + H+ + 5,6,7,8-Tetrahydrofolate | cytosol | 3.5.1.10 | WP_078530742.1 | -
FTHFLi: Formate-tetrahydrofolate ligase | ATP + Formate + 5,6,7,8-Tetrahydrofolate → 10-Formyltetrahydrofolate + ADP + Phosphate | cytosol | 6.3.4.3 | WP_078574758.1 | -
GLYCL: Glycine Cleavage System | Glycine + NAD+ + 5,6,7,8-Tetrahydrofolate → CO2 + 5,10-Methylenetetrahydrofolate + NADH + Ammonium | cytosol | 2.1.2.10 | WP_078573494.1 and WP_078573561.1 and WP_078573562.1 and WP_078573563.1 | -
MTHFD: Methylenetetrahydrofolate dehydrogenase (NADP) | 5,10-Methylenetetrahydrofolate + NADP+ ⇌ 5,10-Methenyltetrahydrofolate + NADPH | cytosol | 1.5.1.5 | WP_078529151.1 | -
THFAT: Tetrahydrofolate aminomethyltransferase | H2O + 5,10-Methenyltetrahydrofolate → 5-Formyltetrahydrofolate + H+ | cytosol | 2.1.2.10 | WP_078573569.1 | -
FTHFCL: 5 formethyltetrahydrofolate cyclo ligase | 5-Formyltetrahydrofolate + ATP → ADP + 5,10-Methenyltetrahydrofolate + Phosphate | cytosol | 6.3.3.2 | WP_078530741.1 | -
GLUFT: 5-Formyltetrahydrofolate | 5-Formyltetrahydrofolate + L-Glutamate + H+ → 5,6,7,8-Tetrahydrofolate + N-Formyl-L-glutamate | cytosol | 2.1.2.5 | - | -
MTHFR2: 5,10-methylenetetrahydrofolate reductase (NADH) | 2 H+ + 5,10-Methylenetetrahydrofolate + NADH → 5-Methyltetrahydrofolate + NAD+ | cytosol | 1.5.1.20 | WP_078573614.1 | -
MTHFR2_1: 5,10-methylenetetrahydrofolate reductase (NADH) | H+ + 5,10-Methylenetetrahydrofolate + NADH → 5-Methyltetrahydrofolate + NAD+ | cytosol | 1.5.1.20 | WP_078573614.1 | -

Genes: WP_078574799.1, WP_078530741.1, WP_078530742.1, WP_078574758.1, WP_078573374.1, WP_078573746.1, WP_078573494.1, WP_078573561.1, WP_078573562.1, WP_078573563.1, WP_078529151.1, WP_078573614.1, WP_078573569.1